Asparagine degradation I

Organism: Triticum urartu
Source: Plant Reactome R-TUR-1119393; GO: obsolete L-asparagine catabolic process via L-aspartate (GO:0033345)

Inferred computationally, by protein orthology, from the curated rice pathway; names of forms and residue numbers follow that pathway's proteins.

Part of: Amino acid catabolism

Steps in order:

Step 1. Asparaginase
Inputs: H2O + L-Asn
Outputs: L-Asp + NH3
Takes place in: cytosol
Enzyme or catalyst: asparaginase, asparaginase activity (EC 3.5.1.1)
Where:
  L-Asn = L-asparagine zwitterion
  L-Asp = L-aspartate(1-)
  asparaginase = any of LOC125540423, LOC125539430, TuG1812G0300000727.01, Homologues of asparaginase (LOC_Os04g55710)
  Homologues of asparaginase (LOC_Os04g55710) = any of LOC125540024, LOC125540026, LOC125534613, LOC125540022
Followed by: step 2
Leads on, in another pathway, to: Aspartate aminotransferase (in Aspartate biosynthesis I); Conversion of L-Glu to L-Asp (in Asparagine biosynthesis)

Step 2. Aspartate aminotransferase
Inputs: L-Asp + 2OG
Outputs: L-Glu + OA
Takes place in: cytosol
Where:
  2OG = 2-oxoglutarate(2-)
  L-Glu = L-glutamate(1-)
  OA = oxaloacetate(2-)

Members (7): LOC125534613, LOC125539430, LOC125540022, LOC125540024, LOC125540026, LOC125540423, TuG1812G0300000727.01